LOC105056909 targets
Elaeis guineensis, PlantRegMap

Product: uncharacterized LOC105056909
Method: promoter scan with the factor's binding motif, no further support

Genes with the motif in their promoter (1194):
LOC105031938, LOC105031955, LOC105031966, LOC105031975, LOC105031986, LOC105032044, LOC105032048, LOC105032057, LOC105032061, LOC105032074, LOC105032081, LOC105032140, LOC105032190, LOC105032285, LOC105032291, LOC105032350, LOC105032435, LOC105032437, LOC105032476, LOC105032477, LOC105032493, LOC105032514, LOC105032557, LOC105032583, LOC105032607,
LOC105032667, LOC105032707, LOC105032718, LOC105032733, LOC105032806, LOC105032811, LOC105032830, LOC105032857, LOC105032859, LOC105032937, LOC105032962, LOC105032983, LOC105033007, LOC105033057, LOC105033077, LOC105033104, LOC105033134, LOC105033155, LOC105033158, LOC105033187, LOC105033188, LOC105033207, LOC105033225, LOC105033242, LOC105033282,
LOC105033326, LOC105033346, LOC105033348, LOC105033378, LOC105033469, LOC105033482, LOC105033488, LOC105033489, LOC105033494, LOC105033552, LOC105033640, LOC105033655, LOC105033666, LOC105033667, LOC105033675, LOC105033677, LOC105033745, LOC105033817, LOC105033822, LOC105033862, LOC105033891, LOC105033904, LOC105033950, LOC105033954, LOC105033998,
LOC105034011, LOC105034015, LOC105034056, LOC105034084, LOC105034095, LOC105034101, LOC105034116, LOC105034141, LOC105034167, LOC105034204, LOC105034209, LOC105034238, LOC105034242, LOC105034292, LOC105034329, LOC105034346, LOC105034356, LOC105034374, LOC105034409, LOC105034424, LOC105034429, LOC105034432, LOC105034448, LOC105034456, LOC105034525,
LOC105034533, LOC105034667, LOC105034669, LOC105034743, LOC105034785, LOC105034797, LOC105034806, LOC105034828, LOC105034830, LOC105034855, LOC105034873, LOC105034896, LOC105034946, LOC105034957, LOC105034976, LOC105034981, LOC105034994, LOC105034996, LOC105035046, LOC105035061, LOC105035074, LOC105035089, LOC105035151, LOC105035219, LOC105035262,
LOC105035321, LOC105035330, LOC105035343, LOC105035377, LOC105035460, LOC105035461, LOC105035462, LOC105035466, LOC105035468, LOC105035500, LOC105035519, LOC105035534, LOC105035562, LOC105035572, LOC105035599, LOC105035607, LOC105035685, LOC105035740, LOC105035778, LOC105035781, LOC105035872, LOC105035917, LOC105035933, LOC105035973, LOC105035977,
LOC105035999, LOC105036018, LOC105036083, LOC105036116, LOC105036124, LOC105036130, LOC105036167, LOC105036183, LOC105036191, LOC105036365, LOC105036376, LOC105036385, LOC105036431, LOC105036466, LOC105036520, LOC105036736, LOC105036753, LOC105036757, LOC105037198, LOC105037254, LOC105037298, LOC105037448, LOC105037466, LOC105037479, LOC105037566,
LOC105037578, LOC105037628, LOC105037633, LOC105037710, LOC105037795, LOC105037812, LOC105037834, LOC105037879, LOC105037936, LOC105038003, LOC105038005, LOC105038031, LOC105038046, LOC105038051, LOC105038053, LOC105038092, LOC105038113, LOC105038145, LOC105038192, LOC105038204, LOC105038222, LOC105038251, LOC105038268, LOC105038293, LOC105038308,
LOC105038316, LOC105038318, LOC105038346, LOC105038376, LOC105038387, LOC105038433, LOC105038463, LOC105038466, LOC105038571, LOC105038605, LOC105038633, LOC105038635, LOC105038670, LOC105038777, LOC105038787, LOC105038794, LOC105038801, LOC105038807, LOC105038827, LOC105038828, LOC105038848, LOC105038866, LOC105038919, LOC105038925, LOC105038934,
LOC105038948, LOC105038968, LOC105038993, LOC105038994, LOC105039039, LOC105039082, LOC105039091, LOC105039093, LOC105039109, LOC105039181, LOC105039185, LOC105039187, LOC105039200, LOC105039256, LOC105039261, LOC105039290, LOC105039300, LOC105039315, LOC105039330, LOC105039347, LOC105039354, LOC105039370, LOC105039375, LOC105039418, LOC105039429,
LOC105039442, LOC105039445, LOC105039543, LOC105039585, LOC105039635, LOC105039641, LOC105039657, LOC105039662, LOC105039663, LOC105039690, LOC105039726, LOC105039781, LOC105039795, LOC105039807, LOC105039832, LOC105039846, LOC105039859, LOC105039860, LOC105039892, LOC105039906, LOC105039966, LOC105040002, LOC105040009, LOC105040012, LOC105040030,
LOC105040088, LOC105040100, LOC105040103, LOC105040120, LOC105040122, LOC105040151, LOC105040172, LOC105040174, LOC105040206, LOC105040221, LOC105040251, LOC105040271, LOC105040300, LOC105040330, LOC105040398, LOC105040431, LOC105040441, LOC105040442, LOC105040501, LOC105040555, LOC105040556, LOC105040565, LOC105040617, LOC105040633, LOC105040641,
LOC105040676, LOC105040686, LOC105040795, LOC105040819, LOC105040867, LOC105040888, LOC105040892, LOC105040909, LOC105040924, LOC105040981, LOC105040990, LOC105041022, LOC105041038, LOC105041040, LOC105041051, LOC105041071, LOC105041075, LOC105041086, LOC105041151, LOC105041186, LOC105041239, LOC105041310, LOC105041325, LOC105041334, LOC105041356,
LOC105041367, LOC105041379, LOC105041414, LOC105041415, LOC105041443, LOC105041504, LOC105041516, LOC105041536, LOC105041576, LOC105041602, LOC105041604, LOC105041615, LOC105041621, LOC105041643, LOC105041645, LOC105041653, LOC105041675, LOC105041689, LOC105041705, LOC105041706, LOC105041715, LOC105041737, LOC105041804, LOC105041822, LOC105041828,
LOC105041837, LOC105041903, LOC105041912, LOC105041960, LOC105041983, LOC105042016, LOC105042019, LOC105042053, LOC105042092, LOC105042113, LOC105042137, LOC105042140, LOC105042149, LOC105042161, LOC105042164, LOC105042184, LOC105042189, LOC105042192, LOC105042274, LOC105042275, LOC105042295, LOC105042310, LOC105042325, LOC105042336, LOC105042392,
LOC105042482, LOC105042536, LOC105042539, LOC105042543, LOC105042547, LOC105042568, LOC105042605, LOC105042638, LOC105042640, LOC105042655, LOC105042657, LOC105042663, LOC105042676, LOC105042783, LOC105042864, LOC105042877, LOC105042889, LOC105042900, LOC105042926, LOC105042945, LOC105042947, LOC105042952, LOC105042961, LOC105042964, LOC105042970,
LOC105043038, LOC105043067, LOC105043078, LOC105043079, LOC105043130, LOC105043131, LOC105043158, LOC105043180, LOC105043187, LOC105043202, LOC105043230, LOC105043236, LOC105043239, LOC105043267, LOC105043290, LOC105043297, LOC105043310, LOC105043331, LOC105043360, LOC105043362, LOC105043373, LOC105043379, LOC105043427, LOC105043429, LOC105043443,
LOC105043517, LOC105043622, LOC105043661, LOC105043747, LOC105043769, LOC105043810, LOC105043848, LOC105043886, LOC105043911, LOC105043963, LOC105044022, LOC105044023, LOC105044027, LOC105044043, LOC105044047, LOC105044049, LOC105044078, LOC105044097, LOC105044171, LOC105044228, LOC105044267, LOC105044311, LOC105044328, LOC105044377, LOC105044385,
LOC105044395, LOC105044419, LOC105044444, LOC105044449, LOC105044497, LOC105044509, LOC105044568, LOC105044583, LOC105044598, LOC105044614, LOC105044647, LOC105044661, LOC105044676, LOC105044694, LOC105044754, LOC105044804, LOC105044807, LOC105044810, LOC105044821, LOC105044841, LOC105044843, LOC105044867, LOC105044902, LOC105044939, LOC105044957,
LOC105044984, LOC105044985, LOC105044999, LOC105045032, LOC105045136, LOC105045143, LOC105045198, LOC105045224, LOC105045253, LOC105045288, LOC105045340, LOC105045353, LOC105045420, LOC105045454, LOC105045488, LOC105045502, LOC105045536, LOC105045666, LOC105045735, LOC105045747, LOC105045760, LOC105045811, LOC105045815, LOC105045838, LOC105045849,
LOC105045863, LOC105045868, LOC105045880, LOC105045907, LOC105045920, LOC105045954, LOC105045961, LOC105045967, LOC105045988, LOC105046010, LOC105046018, LOC105046024, LOC105046028, LOC105046048, LOC105046085, LOC105046123, LOC105046147, LOC105046167, LOC105046188, LOC105046224, LOC105046307, LOC105046322, LOC105046326, LOC105046332, LOC105046337,
LOC105046343, LOC105046357, LOC105046371, LOC105046373, LOC105046439, LOC105046447, LOC105046462, LOC105046503, LOC105046509, LOC105046545, LOC105046551, LOC105046574, LOC105046584, LOC105046609, LOC105046653, LOC105046662, LOC105046676, LOC105046701, LOC105046709, LOC105046719, LOC105046735, LOC105046742, LOC105046757, LOC105046769, LOC105046817,
LOC105046826, LOC105046829, LOC105046889, LOC105046896, LOC105046972, LOC105047002, LOC105047036, LOC105047037, LOC105047057, LOC105047085, LOC105047101, LOC105047169, LOC105047172, LOC105047203, LOC105047231, LOC105047234, LOC105047317, LOC105047364, LOC105047373, LOC105047424, LOC105047453, LOC105047465, LOC105047481, LOC105047534, LOC105047551,
LOC105047558, LOC105047583, LOC105047584, LOC105047601, LOC105047605, LOC105047633, LOC105047664, LOC105047739, LOC105047748, LOC105047753, LOC105047756, LOC105047758, LOC105047766, LOC105047782, LOC105047799, LOC105047804, LOC105047806, LOC105047816, LOC105047830, LOC105047880, LOC105047894, LOC105047937, LOC105047938, LOC105047945, LOC105047961,
LOC105047964, LOC105047997, LOC105048006, LOC105048031, LOC105048045, LOC105048078, LOC105048092, LOC105048116, LOC105048128, LOC105048193, LOC105048232, LOC105048254, LOC105048268, LOC105048294, LOC105048335, LOC105048353, LOC105048385, LOC105048403, LOC105048404, LOC105048504, LOC105048509, LOC105048541, LOC105048579, LOC105048608, LOC105048615,
LOC105048620, LOC105048621, LOC105048697, LOC105048699, LOC105048718, LOC105048720, LOC105048722, LOC105048729, LOC105048756, LOC105048825, LOC105048834, LOC105048846, LOC105048847, LOC105048850, LOC105048881, LOC105048882, LOC105048883, LOC105048911, LOC105048929, LOC105048949, LOC105048997, LOC105049050, LOC105049054, LOC105049072, LOC105049073,
LOC105049111, LOC105049119, LOC105049126, LOC105049162, LOC105049188, LOC105049222, LOC105049289, LOC105049302, LOC105049312, LOC105049345, LOC105049407, LOC105049419, LOC105049421, LOC105049428, LOC105049436, LOC105049444, LOC105049445, LOC105049451, LOC105049452, LOC105049495, LOC105049526, LOC105049536, LOC105049543, LOC105049545, LOC105049571,
LOC105049598, LOC105049648, LOC105049659, LOC105049673, LOC105049690, LOC105049695, LOC105049705, LOC105049736, LOC105049756, LOC105049882, LOC105049893, LOC105050015, LOC105050029, LOC105050072, LOC105050080, LOC105050104, LOC105050160, LOC105050162, LOC105050180, LOC105050189, LOC105050256, LOC105050331, LOC105050340, LOC105050371, LOC105050378,
LOC105050383, LOC105050384, LOC105050388, LOC105050395, LOC105050397, LOC105050415, LOC105050418, LOC105050433, LOC105050441, LOC105050466, LOC105050478, LOC105050479, LOC105050490, LOC105050498, LOC105050529, LOC105050620, LOC105050721, LOC105050730, LOC105050736, LOC105050747, LOC105050748, LOC105050773, LOC105050806, LOC105050812, LOC105050856,
LOC105050881, LOC105050887, LOC105050938, LOC105050961, LOC105050965, LOC105051015, LOC105051040, LOC105051050, LOC105051062, LOC105051070, LOC105051155, LOC105051182, LOC105051202, LOC105051224, LOC105051230, LOC105051238, LOC105051255, LOC105051324, LOC105051380, LOC105051395, LOC105051397, LOC105051406, LOC105051409, LOC105051473, LOC105051486,
LOC105051583, LOC105051593, LOC105051612, LOC105051613, LOC105051678, LOC105051744, LOC105051775, LOC105051803, LOC105051818, LOC105051828, LOC105051849, LOC105051924, LOC105051935, LOC105051940, LOC105051947, LOC105051961, LOC105051967, LOC105051987, LOC105051999, LOC105052021, LOC105052069, LOC105052102, LOC105052121, LOC105052138, LOC105052153,
LOC105052191, LOC105052226, LOC105052236, LOC105052237, LOC105052241, LOC105052281, LOC105052293, LOC105052298, LOC105052299, LOC105052318, LOC105052322, LOC105052376, LOC105052389, LOC105052394, LOC105052430, LOC105052483, LOC105052508, LOC105052513, LOC105052533, LOC105052552, LOC105052566, LOC105052634, LOC105052645, LOC105052656, LOC105052739,
LOC105052754, LOC105052763, LOC105052765, LOC105052784, LOC105052815, LOC105052918, LOC105052920, LOC105052994, LOC105052999, LOC105053000, LOC105053021, LOC105053061, LOC105053073, LOC105053088, LOC105053116, LOC105053162, LOC105053188, LOC105053190, LOC105053194, LOC105053200, LOC105053204, LOC105053230, LOC105053241, LOC105053250, LOC105053255,
LOC105053282, LOC105053303, LOC105053310, LOC105053346, LOC105053366, LOC105053385, LOC105053405, LOC105053433, LOC105053462, LOC105053545, LOC105053557, LOC105053589, LOC105053603, LOC105053736, LOC105053744, LOC105053774, LOC105053778, LOC105053788, LOC105053826, LOC105053855, LOC105053861, LOC105053872, LOC105053875, LOC105053889, LOC105053957,
LOC105053959, LOC105054029, LOC105054106, LOC105054109, LOC105054121, LOC105054145, LOC105054150, LOC105054181, LOC105054222, LOC105054271, LOC105054350, LOC105054373, LOC105054390, LOC105054425, LOC105054470, LOC105054483, LOC105054512, LOC105054521, LOC105054525, LOC105054548, LOC105054583, LOC105054593, LOC105054599, LOC105054624, LOC105054640,
LOC105054670, LOC105054763, LOC105054768, LOC105054774, LOC105054789, LOC105054799, LOC105054802, LOC105054831, LOC105054837, LOC105054838, LOC105054839, LOC105054841, LOC105054844, LOC105054968, LOC105055056, LOC105055067, LOC105055071, LOC105055072, LOC105055074, LOC105055079, LOC105055119, LOC105055153, LOC105055160, LOC105055179, LOC105055192,
LOC105055194, LOC105055240, LOC105055269, LOC105055289, LOC105055352, LOC105055360, LOC105055364, LOC105055376, LOC105055404, LOC105055426, LOC105055445, LOC105055447, LOC105055487, LOC105055490, LOC105055507, LOC105055525, LOC105055582, LOC105055584, LOC105055590, LOC105055608, LOC105055614, LOC105055622, LOC105055640, LOC105055642, LOC105055649,
LOC105055662, LOC105055667, LOC105055709, LOC105055790, LOC105055811, LOC105055813, LOC105055836, LOC105055849, LOC105055853, LOC105055872, LOC105055882, LOC105055883, LOC105055937, LOC105055938, LOC105056016, LOC105056033, LOC105056051, LOC105056058, LOC105056060, LOC105056140, LOC105056151, LOC105056155, LOC105056158, LOC105056257, LOC105056272,
LOC105056277, LOC105056282, LOC105056363, LOC105056396, LOC105056437, LOC105056451, LOC105056459, LOC105056493, LOC105056527, LOC105056536, LOC105056603, LOC105056707, LOC105056797, LOC105056804, LOC105056807, LOC105056809, LOC105056815, LOC105056824, LOC105056861, LOC105056871, LOC105056913, LOC105056930, LOC105056933, LOC105056936, LOC105056997,
LOC105057000, LOC105057026, LOC105057104, LOC105057170, LOC105057220, LOC105057256, LOC105057323, LOC105057329, LOC105057359, LOC105057377, LOC105057378, LOC105057383, LOC105057403, LOC105057457, LOC105057482, LOC105057485, LOC105057513, LOC105057554, LOC105057588, LOC105057596, LOC105057629, LOC105057636, LOC105057637, LOC105057733, LOC105057735,
LOC105057763, LOC105057796, LOC105057808, LOC105057845, LOC105057848, LOC105057852, LOC105057854, LOC105057856, LOC105057913, LOC105057920, LOC105057923, LOC105057926, LOC105057952, LOC105057967, LOC105057980, LOC105057985, LOC105058018, LOC105058025, LOC105058053, LOC105058058, LOC105058065, LOC105058089, LOC105058116, LOC105058121, LOC105058124,
LOC105058150, LOC105058188, LOC105058198, LOC105058226, LOC105058227, LOC105058229, LOC105058238, LOC105058255, LOC105058257, LOC105058297, LOC105058301, LOC105058312, LOC105058326, LOC105058345, LOC105058350, LOC105058355, LOC105058369, LOC105058382, LOC105058402, LOC105058419, LOC105058430, LOC105058441, LOC105058448, LOC105058472, LOC105058503,
LOC105058532, LOC105058543, LOC105058551, LOC105058555, LOC105058567, LOC105058577, LOC105058579, LOC105058631, LOC105058653, LOC105058675, LOC105058684, LOC105058707, LOC105058731, LOC105058754, LOC105058762, LOC105058764, LOC105058790, LOC105058793, LOC105058843, LOC105058884, LOC105058888, LOC105058896, LOC105058898, LOC105058900, LOC105058901,
LOC105058902, LOC105058934, LOC105058935, LOC105058943, LOC105058970, LOC105058987, LOC105058988, LOC105059004, LOC105059022, LOC105059032, LOC105059033, LOC105059037, LOC105059039, LOC105059045, LOC105059046, LOC105059052, LOC105059054, LOC105059060, LOC105059084, LOC105059097, LOC105059118, LOC105059120, LOC105059123, LOC105059130, LOC105059200,
LOC105059221, LOC105059223, LOC105059288, LOC105059297, LOC105059313, LOC105059322, LOC105059326, LOC105059328, LOC105059343, LOC105059452, LOC105059472, LOC105059481, LOC105059484, LOC105059505, LOC105059523, LOC105059562, LOC105059585, LOC105059599, LOC105059603, LOC105059620, LOC105059630, LOC105059635, LOC105059692, LOC105059752, LOC105059753,
LOC105059771, LOC105059783, LOC105059840, LOC105059841, LOC105059874, LOC105059887, LOC105059899, LOC105059910, LOC105059985, LOC105060023, LOC105060092, LOC105060113, LOC105060153, LOC105060154, LOC105060170, LOC105060215, LOC105060228, LOC105060243, LOC105060250, LOC105060252, LOC105060268, LOC105060325, LOC105060334, LOC105060350, LOC105060389,
LOC105060393, LOC105060415, LOC105060432, LOC105060435, LOC105060450, LOC105060514, LOC105060553, LOC105060562, LOC105060636, LOC105060649, LOC105060669, LOC105060775, LOC105060809, LOC105060813, LOC105060819, LOC105060841, LOC105060846, LOC105060869, LOC105060870, LOC105060875, LOC105060905, LOC105060996, LOC105061021, LOC105061050, LOC105061067,
LOC105061074, LOC105061119, LOC105061140, LOC105061168, LOC105061174, LOC105061178, LOC105061269, LOC105061378, LOC105061401, LOC105061424, LOC105061491, LOC105061503, LOC105061504, LOC105061511, LOC105061566, LOC105061576, LOC105061580, TRNAA-UGC, TRNAS-AGA
